Organism: Fastidiosipila sanguinis. Proteins placed by automatic annotation (unreviewed entries).

Sub-pathway: FMN from riboflavin (ATP route)
Step 1 of 1: riboflavin kinase (EC 2.7.1.26); FAD synthase (EC 2.7.7.2). Genes: ribF (C5Q98_01020, A0A2S0KLI4)
  riboflavin + ATP = FMN + ADP + H(+) [RHEA:14357]
  FMN + ATP + H(+) = FAD + diphosphate [RHEA:17237]

Pathway: FMN biosynthesis (cofactor biosynthesis) in Fastidiosipila sanguinis.
